Murein Recycling in Lihuaxuella thermophila DSM 46701
Subsystem of EMBL GEMs Lihuaxuella thermophila DSM 46701, a genome-scale metabolic model of Lihuaxuella thermophila DSM 46701. It holds 23 reactions and 10 genes.
The model file names no subsystems; reactions are grouped by the subsystem or pathway that their identifiers have in BiGG, VMH, KEGG or MetaCyc, so a group may be only a fragment of its pathway.

- H2O + Two disacharide linked murein units, pentapeptide crosslinked tetrapeptide (A2pm->D-ala) (middle of chain) → Two linked disacharide pentapeptide and tetrapeptide murein units (uncrosslinked, middle of chain) in the periplasm. Murein D,D-endopeptidase (murein5px4p) (periplasm), encoded by WP_089971348.1.
- H2O + Three disacharide linked murein units (tetrapeptide crosslinked tetrapeptide (A2pm->D-ala) & tetrapeptide corsslinked tetrapeptide (A2pm->D-ala)) (middle of chain) → Three disacharide linked murein units (tetrapeptide crosslinked tetrapeptide (A2pm->D-ala), one uncrosslinked tetrapaptide) (middle of chain) in the periplasm. Murein D,D-endopeptidase (murein4px4px4p) (periplasm), encoded by WP_089971348.1.
- Three disacharide linked murein units (tetrapeptide crosslinked tetrapeptide (A2pm->D-ala), one uncrosslinked tetrapaptide) (middle of chain) → N-Acetyl-D-glucosamine(anhydrous)N-Acetylmuramyl-tetrapeptide + Two disacharide linked murein units, tetrapeptide corsslinked tetrapeptide (A2pm->D-ala) (middle of chain) in the periplasm. Murein lytic transglycosylase (murein4px4p4p) (periplasm), encoded by WP_089966186.1.
- N-Acetyl-D-glucosamine(anhydrous)N-Acetylmuramyl-tetrapeptide [periplasm] + H+ [periplasm] → N-Acetyl-D-glucosamine(anhydrous)N-Acetylmuramyl-tetrapeptide [cytosol] + H+ [cytosol]. GlcNAc-anhMurNAc tetrapeptide transport in via proton symport (periplasm), no gene assigned.
- N-Acetyl-D-glucosamine(anhydrous)N-Acetylmuramyl-tetrapeptide + H2O → L-alanine-D-glutamate-meso-2,6-diaminoheptanedioate-D-alanine + N-Acetyl-D-glucosamine(anhydrous)N-Acetylmuramic acid in the cytosol. N-Acetyl-D-glucosamine(anhydrous)N-Acetylmuramyl-tetrapeptide amidase, encoded by WP_089965684.1 or WP_089972603.1.
- L-alanine-D-glutamate-meso-2,6-diaminoheptanedioate-D-alanine + H2O → L-alanine-D-glutamate-meso-2,6-diaminoheptanedioate + D-Alanine in the cytosol. Tetrapeptide L,D-carboxypeptidase, encoded by WP_089965047.1.
- L-alanine-D-glutamate-meso-2,6-diaminoheptanedioate + ATP + UDP-N-acetylmuramate → ADP + H+ + Phosphate + UDP-N-acetylmuramoyl-L-alanyl-D-gamma-glutamyl-meso-2,6-diaminopimelate in the cytosol. UDP-N-acetylmuramate:L-alanyl-gamma-D-glutamyl-meso-diaminopimelate ligase, no gene assigned.
- N-Acetyl-D-glucosamine(anhydrous)N-Acetylmuramic acid + H2O → N-Acetyl-D-glucosamine + 1,6-anhydrous-N-Acetylmuramate in the cytosol. N-Acetyl-D-glucosamine(anhydrous)N-Acetylmuramyl beta -1,4-N-acetylglucosaminidase, encoded by WP_089968177.1.
- N-Acetyl-D-glucosamine + ATP → N-Acetyl-D-glucosamine 6-phosphate + ADP + H+ in the cytosol. N-acetylglucosamine kinase (EC 2.7.1.59), no gene assigned.
- 1,6-anhydrous-N-Acetylmuramate + ATP + H2O → N-acetylmuramate 6-phosphate + ADP + H+ in the cytosol. 1,6-anhydrous-N-Acetylmuramate kinase, no gene assigned.
- N-Acetyl-D-glucosamine(anhydrous)N-Acetylmuramyl-tetrapeptide + H2O → D-Alanine + N-Acetyl-D-glucosamine(anhydrous)N-Acetylmuramyl-tripeptide in the cytosol. N-Acetyl-D-glucosamine(anhydrous)N-Acetylmuramyl-tetrapeptide L,D-carboxypeptidase, encoded by WP_089965047.1.
- N-Acetyl-D-glucosamine(anhydrous)N-Acetylmuramyl-tripeptide + H2O → L-alanine-D-glutamate-meso-2,6-diaminoheptanedioate + N-Acetyl-D-glucosamine(anhydrous)N-Acetylmuramic acid in the cytosol. N-Acetyl-D-glucosamine(anhydrous)N-Acetylmuramyl-tripeptide amidase, encoded by WP_089965684.1 or WP_089972603.1.
- N-Acetyl-D-glucosamine(anhydrous)N-Acetylmuramyl-tripeptide + H2O → N-Acetyl-D-glucosamine + 1,6-anhydrous-N-Acetylmuramyl-tripeptide in the cytosol. N-Acetyl-D-glucosamine(anhydrous)N-Acetylmuramyl-tripeptide beta -1,4-N-acetylglucosaminidase, encoded by WP_089968177.1.
- 1,6-anhydrous-N-Acetylmuramyl-tripeptide + H2O → L-alanine-D-glutamate-meso-2,6-diaminoheptanedioate + 1,6-anhydrous-N-Acetylmuramate in the cytosol. Anhydrous-N-Acetylmuramyl-tripeptide amidase, encoded by WP_089965684.1 or WP_089972603.1.
- N-Acetyl-D-glucosamine(anhydrous)N-Acetylmuramyl-tetrapeptide + H2O → N-Acetyl-D-glucosamine + 1,6-anhydrous-N-Acetylmuramyl-tetrapeptide in the cytosol. N-Acetyl-D-glucosamine(anhydrous)N-Acetylmuramyl-tetrapeptide beta -1,4-N-acetylglucosaminidase, encoded by WP_089968177.1.
- 1,6-anhydrous-N-Acetylmuramyl-tetrapeptide + H2O → L-alanine-D-glutamate-meso-2,6-diaminoheptanedioate-D-alanine + 1,6-anhydrous-N-Acetylmuramate in the cytosol. Anhydrous-N-Acetylmuramyl-tetrapeptide amidase, encoded by WP_089965684.1 or WP_089972603.1.
- 1,6-anhydrous-N-Acetylmuramyl-tetrapeptide + H2O → D-Alanine + 1,6-anhydrous-N-Acetylmuramyl-tripeptide in the cytosol. Anhydrous-N-Acetylmuramyl-tetrapeptide L,D-carboxypeptidase, encoded by WP_089965047.1.
- H2O + Two disacharide linked murein units, tetrapeptide corsslinked tetrapeptide (A2pm->D-ala) (middle of chain) → Two linked disacharide tetrapeptide murein units (uncrosslinked, middle of chain) in the periplasm. Murein D,D-endopeptidase (murein4px4p) (periplasm), encoded by WP_089971348.1.
- Two linked disacharide tetrapeptide murein units (uncrosslinked, middle of chain) → 2 N-Acetyl-D-glucosamine(anhydrous)N-Acetylmuramyl-tetrapeptide in the periplasm. Murein lytic transglycosylase (murein4p4p) (periplasm), encoded by WP_089966186.1.
- H2O + Two disacharide linked murein units, pentapeptide corsslinked tripeptide (A2pm->A2pm) (middle of chain) → Two linked disacharide pentapeptide and tripeptide murein units (uncrosslinked, middle of chain) in the periplasm. Murein L,D-endopeptidase (murein5px3p) (periplasm), encoded by WP_089964988.1 or WP_089966719.1 or WP_089970052.1 or WP_089970219.1.
- Two linked disacharide tetrapeptide and tripeptide murein units (uncrosslinked, middle of chain) → N-Acetyl-D-glucosamine(anhydrous)N-Acetylmuramyl-tripeptide + N-Acetyl-D-glucosamine(anhydrous)N-Acetylmuramyl-tetrapeptide in the periplasm. Murein lytic transglycosylase (murein4p3p) (periplasm), encoded by WP_089966186.1.
- N-Acetyl-D-glucosamine(anhydrous)N-Acetylmuramyl-tripeptide [periplasm] + H+ [periplasm] → N-Acetyl-D-glucosamine(anhydrous)N-Acetylmuramyl-tripeptide [cytosol] + H+ [cytosol]. GlcNAc-anhMurNAc tripeptide transport in via proton symport (periplasm), no gene assigned.
- Two linked disacharide tripeptide murein units (uncrosslinked, middle of chain) → 2 N-Acetyl-D-glucosamine(anhydrous)N-Acetylmuramyl-tripeptide in the periplasm. Murein lytic transglycosylase (murein3p3p) (periplasm), encoded by WP_089966186.1.